Organism: Ceratophyllum demersum
Source: MapMan bin assignment (PLAZA 5.0)

Genes assigned to this bin (8):
CDE12G0724, CDE10G0076, CDE02G2465, CDE07G0725, CDE04G2904, CDE10G0565, CDE04G0967, CDE04G0912

MapMan bin: Cell wall organisation > cellulose > cellulose-hemicellulose network assembly > regulatory protein (COB)
Identifier: 21.1.2.2
Parent bin: Cell wall organisation > cellulose > cellulose-hemicellulose network assembly
